glycine biosynthesis

Organism: Chlamydomonas reinhardtii
Source: ChlamyCyc 9.0 (computationally predicted pathway/genome database)

Identifier: GLYSYN2-PWY
Pathway class: Glycine Biosynthesis
Linked pathways: L-threonine -> L-threonine biosynthesis; L-serine -> L-serine biosynthesis I
Evidence: computational

Reactions in order:
1. L-glutamate + glyoxylate <=> 2-oxoglutarate + glycine (EC 2.6.1.4; GLYCINE-AMINOTRANSFERASE-RXN)
   enzyme: glycine transaminase, encoded by Cre10.g451950; evidence: computational
2. glyoxylate + L-serine <=> glycine + hydroxypyruvate (EC 2.6.1.45; SERINE-GLYOXYLATE-AMINOTRANSFERASE-RXN)
   no enzyme is linked to this step in the database
3. L-threonine => acetaldehyde + glycine (EC 4.1.2.48, 4.1.2.5; THREONINE-ALDOLASE-RXN)
   enzyme: threonine aldolase, encoded by Cre10.g423550; evidence: computational
4. L-serine + a tetrahydrofolate <=> glycine + a 5,10-methylenetetrahydrofolate + H2O (EC 2.1.2.1; GLYOHMETRANS-RXN)
   enzyme: 5,10-methylenetetrahydrofolate:glycine hydroxymethyltransferase, encoded by Cre06.g293950, Cre16.g664550, Cre09.g411900; evidence: computational

Genes (5): Cre10.g451950, Cre10.g423550, Cre06.g293950, Cre16.g664550, Cre09.g411900
